Lipoprotein biosynthesis (signal peptide cleavage) in Rhodococcus (subgen. Prescottella) agglutinans

Class: Protein modification. Proteins placed by automatic annotation (unreviewed entries).

Other members. Genes: lspA (EGT67_12655, A0A438BDD3)
